A KEGG organism pathway
Organism: Paenibacillus polymyxa CR1 (Prokaryotes > Bacteria > Bacilli > Paenibacillus)
Genes are placed on KEGG's reference pathway by orthology. The organism may not use every step.

[Reactions]
- Trinitrotoluene => 4-Hydroxylamino-2,6-dinitrotoluene. Trinitrotoluene + 2 NADPH + 2 H+ <=> 4-Hydroxylamino-2,6-dinitrotoluene + 2 NADP+ + H2O (R08014, EC 1.-.-.-). Catalysed by N-ethylmaleimide reductase: X809_29185.
- 2,4-Diamino-6-nitrotoluene <=> 2,4-Diamino-6-hydroxylaminotoluene (R08034, EC 1.2.7.1). Catalysed by pyruvate ferredoxin oxidoreductase alpha subunit: X809_31260; pyruvate ferredoxin oxidoreductase gamma subunit: X809_31265.
- Trinitrotoluene => 4-Hydroxylamino-2,6-dinitrotoluene. Trinitrotoluene + 2 NADH + 2 H+ <=> 4-Hydroxylamino-2,6-dinitrotoluene + 2 NAD+ + H2O (R08017, EC 1.-.-.-). Catalysed by N-ethylmaleimide reductase: X809_29185.
- Trinitrotoluene => 2-Hydroxylamino-4,6-dinitrotoluene. Trinitrotoluene + 2 NADH + 2 H+ <=> 2-Hydroxylamino-4,6-dinitrotoluene + 2 NAD+ + H2O (R08042, EC 1.-.-.-). Catalysed by N-ethylmaleimide reductase: X809_29185.

[Compounds on the reference map, across all species]
4-Cresol; (S)-Methylmalonate semialdehyde; 2,4-Dinitrotoluene; 2,4-Diaminotoluene; Trinitrotoluene; 4-Hydroxylamino-2,6-dinitrotoluene; 2-Hydroxylamino-4,6-dinitrotoluene; 4-Amino-2,6-dinitrotoluene; 2-Amino-4,6-dinitrotoluene; 2,4-Diamino-6-nitrotoluene; 2,6-Diamino-4-nitrotoluene; 2-Amino-4-nitrotoluene; 2,4-Diamino-6-hydroxylaminotoluene; 2,4,6-Triaminotoluene; 2,4,6-Trihydroxytoluene; 2,4-Dihydroxylamino-6-nitrotoluene; 4-Amino-2-hydroxylamino-6-nitrotoluene; 4,4',6,6'-Tetranitro-2,2'-azoxytoluene; 2,4',6,6'-Tetranitro-2',4-azoxytoluene; 2,2',6,6'-Tetranitro-4,4'-azoxytoluene; 2-Amino-5-hydroxyl-4-hydroxylamino-6-nitrotoluene; 4-Acetamido-2-amino-6-nitrotoluene; 4-Methyl-5-nitrocatechol; 2-Hydroxy-5-methylquinone; 2,4,5-Trihydroxytoluene; cis,cis-2,4-Dihydroxy-5-methyl-6-oxo-2,4-hexadienoate; 4-Amino-2-nitrotoluene

Name of this pathway: Nitrotoluene degradation - Paenibacillus polymyxa CR1
KEGG pathway ppol00633
Class: Metabolism > Xenobiotics biodegradation and metabolism

[Related pathways]
- Valine, leucine and isoleucine degradation
